# Coenzyme metabolism > iron-sulfur cluster assembly machinery > mitochondrial ISC system > assembly phase

Organism: Lupinus albus
Source: MapMan bin assignment (PLAZA 5.0)

Coenzyme metabolism > iron-sulfur cluster assembly machinery > mitochondrial ISC system > assembly phase > cysteine desulfurase (NFS1) (2):
- Lalb_Chr09g0323791
- Lalb_Chr16g0379061

Coenzyme metabolism > iron-sulfur cluster assembly machinery > mitochondrial ISC system > assembly phase > scaffold protein (ISU) (4):
- Lalb_Chr07g0182781
- Lalb_Chr08g0236551
- Lalb_Chr12g0201621
- Lalb_Chr13g0297771

Coenzyme metabolism > iron-sulfur cluster assembly machinery > mitochondrial ISC system > assembly phase > frataxin (1):
Lalb_Chr22g0358491

Coenzyme metabolism > iron-sulfur cluster assembly machinery > mitochondrial ISC system > assembly phase > assembly factor (ISD11) (1):
- Lalb_Chr10g0093091

Coenzyme metabolism > iron-sulfur cluster assembly machinery > mitochondrial ISC system > assembly phase > adrenodoxin (2):
Lalb_Chr12g0200321 Lalb_Chr13g0299241

Coenzyme metabolism > iron-sulfur cluster assembly machinery > mitochondrial ISC system > assembly phase > adrenodoxin oxidoreductase (1):
- Lalb_Chr05g0223041

Identifier: 7.11.2.1
Parent bin: Coenzyme metabolism > iron-sulfur cluster assembly machinery > mitochondrial ISC system
Child terms with annotated genes: Coenzyme metabolism > iron-sulfur cluster assembly machinery > mitochondrial ISC system > assembly phase > cysteine desulfurase (NFS1) (2); Coenzyme metabolism > iron-sulfur cluster assembly machinery > mitochondrial ISC system > assembly phase > scaffold protein (ISU) (4); Coenzyme metabolism > iron-sulfur cluster assembly machinery > mitochondrial ISC system > assembly phase > frataxin (1); Coenzyme metabolism > iron-sulfur cluster assembly machinery > mitochondrial ISC system > assembly phase > assembly factor (ISD11) (1); Coenzyme metabolism > iron-sulfur cluster assembly machinery > mitochondrial ISC system > assembly phase > adrenodoxin (2); Coenzyme metabolism > iron-sulfur cluster assembly machinery > mitochondrial ISC system > assembly phase > adrenodoxin oxidoreductase (1)
